Organism: Mangrovimonas yunxiaonensis. Proteins placed by automatic annotation (unreviewed entries).

Member: 3-hydroxyacyl-CoA dehydrogenase (EC 1.1.1.35). Genes: IA57_01100 (A0A084TNH9)
  a (3S)-3-hydroxyacyl-CoA + NAD(+) = a 3-oxoacyl-CoA + NADH + H(+) [RHEA:22432]

Pathway: fatty acid beta-oxidation (lipid metabolism) in Mangrovimonas yunxiaonensis.
